A KEGG organism pathway
Organism: Pseudomyrmex gracilis (graceful twig ant) (Eukaryotes > Animals > Insects > Hymenoptera)
Projected from a reference pathway through KEGG orthologs, so not all of it need apply to this organism.

[Reaction sequence 1]
Step 1: D-Fructose 6-phosphate => D-Glucosamine 6-phosphate. L-Glutamine + D-Fructose 6-phosphate <=> L-Glutamate + D-Glucosamine 6-phosphate (R00768, EC 2.6.1.16). Catalysed by glutamine---fructose-6-phosphate transaminase (isomerizing): 109859324.
Step 2: D-Glucosamine 6-phosphate => N-Acetyl-D-glucosamine 6-phosphate. Acetyl-CoA + D-Glucosamine 6-phosphate <=> CoA + N-Acetyl-D-glucosamine 6-phosphate (R02058, EC 2.3.1.4). Catalysed by glucosamine-phosphate N-acetyltransferase: Gnpnat (109859547).
Step 3: N-Acetyl-D-glucosamine 6-phosphate <=> N-Acetyl-alpha-D-glucosamine 1-phosphate (R08193, EC 5.4.2.3). Catalysed by phosphoacetylglucosamine mutase: nst (109852875).
Step 4: N-Acetyl-alpha-D-glucosamine 1-phosphate => UDP-N-acetyl-alpha-D-glucosamine. UTP + N-Acetyl-alpha-D-glucosamine 1-phosphate <=> Diphosphate + UDP-N-acetyl-alpha-D-glucosamine (R00416, EC 2.7.7.23). Catalysed by UDP-N-acetylglucosamine/UDP-N-acetylgalactosamine diphosphorylase: mmy (109859247).

[Reaction sequence 2]
Step 1: alpha-D-Glucose => alpha-D-Glucose 6-phosphate. ATP + alpha-D-Glucose <=> ADP + alpha-D-Glucose 6-phosphate (R01786, EC 2.7.1.1). Catalysed by hexokinase: Hex-A (109857671), 109859357.
Step 2: alpha-D-Glucose 6-phosphate <=> D-Glucose 1-phosphate. D-Glucose 1-phosphate <=> alpha-D-Glucose 6-phosphate (R00959, EC 5.4.2.2). Catalysed by phosphoglucomutase: Pgm1 (109857654); phosphoglucomutase / phosphopentomutase: Pgm2a (109853199).
Step 3: D-Glucose 1-phosphate <=> UDP-glucose. UTP + D-Glucose 1-phosphate <=> Diphosphate + UDP-glucose (R00289, EC 2.7.7.9). Catalysed by UTP--glucose-1-phosphate uridylyltransferase: UGP (109863054).

[Reaction sequence 3]
Step 1: D-Mannose => D-Mannose 6-phosphate. ATP + D-Mannose <=> ADP + D-Mannose 6-phosphate (R01326, EC 2.7.1.1). Catalysed by hexokinase: Hex-A, 109859357.
Step 2: D-Mannose 6-phosphate <=> D-Mannose 1-phosphate (R01818, EC 5.4.2.8). Catalysed by phosphomannomutase: Pmm2 (109858428).
Step 3: D-Mannose 1-phosphate <=> GDP-mannose. GTP + D-Mannose 1-phosphate <=> Diphosphate + GDP-mannose (R00885, EC 2.7.7.13). Catalysed by mannose-1-phosphate guanylyltransferase: Gmppa (109858716), Gmppb (109858812).

[Reaction sequence 4]
Step 1: alpha-D-Galactose => alpha-D-Galactose 1-phosphate. ATP + alpha-D-Galactose <=> ADP + alpha-D-Galactose 1-phosphate (R01092, EC 2.7.1.6). Catalysed by galactokinase: 109858324.
Step 2: alpha-D-Galactose 1-phosphate <=> UDP-alpha-D-galactose. UDP-glucose + alpha-D-Galactose 1-phosphate <=> D-Glucose 1-phosphate + UDP-alpha-D-galactose (R00955, EC 2.7.7.12). Catalysed by UDPglucose--hexose-1-phosphate uridylyltransferase: Galt (109863700).

[Reaction sequence 5 (genes listed for only part of it)]
Step 1: UDP-glucose => UDP-glucuronate. UDP-glucose + H2O + 2 NAD+ <=> UDP-glucuronate + 2 NADH + 2 H+ (R00286, EC 1.1.1.22). Catalysed by UDPglucose 6-dehydrogenase: sgl (109857804).
Step 2: UDP-glucuronate => UDP-D-xylose. UDP-glucuronate <=> UDP-D-xylose + CO2 (R01384, EC 4.1.1.35). Catalysed by UDP-glucuronate decarboxylase: Uxs (109854073).
Step 3: UDP-D-xylose <=> UDP-L-arabinose. Reaction R01473. No gene is listed for this step.

[Further reactions]
* N-Acetyl-alpha-D-galactosamine 1-phosphate <=> UDP-N-acetyl-D-galactosamine. UTP + N-Acetyl-alpha-D-galactosamine 1-phosphate <=> Diphosphate + UDP-N-acetyl-D-galactosamine (R10183, EC 2.7.7.83). Catalysed by UDP-N-acetylglucosamine/UDP-N-acetylgalactosamine diphosphorylase: mmy.
* N-Acetyl-D-glucosamine => N-Acetyl-D-glucosamine 6-phosphate. ATP + N-Acetyl-D-glucosamine <=> ADP + N-Acetyl-D-glucosamine 6-phosphate (R01201, EC 2.7.1.59). Catalysed by N-acetylglucosamine kinase: Nagk (109861347).
* D-Fructose 6-phosphate <=> D-Mannose 6-phosphate. D-Mannose 6-phosphate <=> D-Fructose 6-phosphate (R00772, EC 5.3.1.8). Catalysed by mannose-6-phosphate isomerase: Mpi (109863188).
* UDP-glucose <=> UDP-alpha-D-galactose (R00291, EC 5.1.3.2). Catalysed by UDP-glucose 4-epimerase: Gale (109857825), 109859237.
* D-Glucosamine 6-phosphate => D-Fructose 6-phosphate. D-Glucosamine 6-phosphate + H2O <=> D-Fructose 6-phosphate + Ammonia (R00765, EC 3.5.99.6). Catalysed by glucosamine-6-phosphate deaminase: Oscillin (109851994).
* UDP-N-acetyl-alpha-D-glucosamine => Chitin. UDP-N-acetyl-alpha-D-glucosamine + Chitin <=> UDP + Chitin (R02335, EC 2.4.1.16). Catalysed by chitin synthase: 109853939, kkv (109860841).
* Chitin => N-Acetyl-D-glucosamine. Chitin + H2O <=> N-Acetyl-D-glucosamine + Chitin (R01206, EC 3.2.1.14). Catalysed by chitinase: 109852139, Cht7 (109853109), 109853422, 109859719, 109859726, 109860139, 109861172, 109863706.
* N-Acetyl-D-glucosamine 6-phosphate => D-Glucosamine 6-phosphate. N-Acetyl-D-glucosamine 6-phosphate + H2O <=> D-Glucosamine 6-phosphate + Acetate (R02059, EC 3.5.1.25). Catalysed by N-acetylglucosamine-6-phosphate deacetylase: 109864222.
* D-Glucosamine => D-Glucosamine 6-phosphate. ATP + D-Glucosamine <=> ADP + D-Glucosamine 6-phosphate (R01961, EC 2.7.1.1). Catalysed by hexokinase: Hex-A, 109859357.
* Chitin => Chitobiose. Chitin + H2O <=> Chitobiose + Chitin (R02334, EC 3.2.1.14). Catalysed by chitinase: 109852139, Cht7, 109853422, 109859719, 109859726, 109860139, 109861172, 109863706.
* Chitobiose => N-Acetyl-D-glucosamine. Chitobiose + H2O <=> 2 N-Acetyl-D-glucosamine (R00022, EC 3.2.1.52). Catalysed by hexosaminidase: Hexo1 (109855919), 109859778.
* alpha-D-Glucose 6-phosphate <=> beta-D-Fructose 6-phosphate (R02740, EC 5.3.1.9). Catalysed by glucose-6-phosphate isomerase: Pgi (109856873).
* alpha-D-Glucose 6-phosphate <=> D-Fructose 6-phosphate (R13199, EC 5.3.1.9). Catalysed by glucose-6-phosphate isomerase: Pgi.
* D-Fructose => D-Fructose 6-phosphate. ATP + D-Fructose <=> ADP + D-Fructose 6-phosphate (R00760, EC 2.7.1.1). Catalysed by hexokinase: Hex-A, 109859357.
* N-Acetyl-D-galactosamine => N-Acetyl-alpha-D-galactosamine 1-phosphate. N-Acetyl-D-galactosamine + ATP <=> N-Acetyl-alpha-D-galactosamine 1-phosphate + ADP (R08967, EC 2.7.1.157). Catalysed by N-acetylgalactosamine kinase: Galk (109854402).

This pathway is Amino sugar and nucleotide sugar metabolism - Pseudomyrmex gracilis (graceful twig ant).
KEGG pathway pgc00520
Class: Metabolism > Glycan biosynthesis and metabolism

[Modules complete in this genome]
* UDP-Glc biosynthesis, Glc => UDP-Glc (M00549)
* UDP-Gal biosynthesis, Gal => UDP-Gal (M00554)
* UDP-GlcNAc biosynthesis, eukaryotes, Fru-6P => UDP-GlcNAc (M00892)
* UDP-GlcNAc biosynthesis, GlcNAc => UDP-GlcNAc (M01003)
* GDP-Man biosynthesis, Man => GDP-Man (M01015)
* GDP-Man biosynthesis, Fru-6P => GDP-Man (M01000)
